# Penicillin and cephalosporin biosynthesis - Tolypothrix sp. PCC 7910
KEGG pathway toq00311
Organism: Tolypothrix sp. PCC 7910 (Prokaryotes > Bacteria > Cyanobacteriota > Tolypothrix)
Derived from the reference map by orthology, which does not show that the pathway is active here.
Class: Metabolism > Biosynthesis of other secondary metabolites

Penicillins (Penams) and cephalosporins (cephems) are beta-lactam antibiotics containing 6-aminopenicillanate (6-APA) and 7-aminocephalosporanate (7-ACA) nuclei, respectively. 6-APA and 7-ACA are key intermediates for a variety of semisynthetic penicillin and cephalosporin derivatives. Penicillins are produced only by fungi, while cephalosporins (including cephamycins) are produced by fungi and bacteria. Both antibiotics are synthesized from L-2-aminoadipate, L-cysteine and L-valine through a common pathway. It starts with the condensation of these three amino acids by the non-ribosomal peptide synthetase to form the tripeptide delta-(L-2-aminoadipyl)-L-cysteinyl-D-valine (ACV). The linear ACV tripeptide is then converted to bicyclic isopenicillin N by isopenicillin N synthase, in which the beta-lactam ring is formed. Isopenicillin N is the branch point of penicillin and cephalosporin pathways.

## Reactions
- Isopenicillin N <=> Penicillin N (R04147, EC 5.1.1.17). Catalysed by isopenicillin-N epimerase: HCG51_18985.
- Penicillin => 6-Aminopenicillanate. Penicillin + H2O <=> Carboxylate + 6-Aminopenicillanate (R02170, EC 3.5.1.11). Catalysed by penicillin G amidase: HCG51_17530.
- Penicillin => Penicilloic acid. Penicillin + H2O <=> Penicilloic acid (R06363, EC 3.5.2.6). Catalysed by beta-lactamase class A: HCG51_17545, HCG51_33725.
